Trehalose biosynthesis in Neorhizobium galegae bv. orientalis str. HAMBI 540

Class: Glycan biosynthesis. Proteins placed by automatic annotation (unreviewed entries).

Member: alpha,alpha-trehalose-phosphate synthase (UDP-forming) (EC 2.4.1.15). Genes: RG540_CH45260 (A0A068SWI5)
  D-glucose 6-phosphate + UDP-alpha-D-glucose = alpha,alpha-trehalose 6-phosphate + UDP + H(+) [RHEA:18889]
Member: trehalose-phosphatase (EC 3.1.3.12). Genes: RG540_CH45270 (A0A068SWQ9)
  alpha,alpha-trehalose 6-phosphate + H2O = alpha,alpha-trehalose + phosphate [RHEA:23420]
Other members. Genes: RG540_CH28930 (A0A068ST57)
